One subsystem of EMBL GEMs Mucinivorans hirudinis, a genome-scale metabolic model of Mucinivorans hirudinis: 13 reactions and 7 genes.
The model file names no subsystems; reactions are grouped by the subsystem or pathway that their identifiers have in BiGG, VMH, KEGG or MetaCyc, so a group may be only a fragment of its pathway.

- 2-Amino-4-hydroxy-6-(erythro-1,2,3-trihydroxypropyl)dihydropteridine triphosphate + 3 H2O => Dihydroneopterin + 2 H+ + 3 Phosphate in the cytosol. Alkaline phosphatase  Dihydroneopterin (EC 3.1.3.1), encoded by WP_038657016.1.
- 2 H+ + 5forthf c => 5,10-Methenyltetrahydrofolate + Ammonium in the cytosol. Formimidoyltransferase cyclodeaminase reversible (EC 4.3.1.4), no gene assigned.
- H2O + 5,10-Methenyltetrahydrofolate <=> 10-Formyltetrahydrofolate + H+ in the cytosol. Methenyltetrahydrofolate cyclohydrolase (EC 3.5.4.9), encoded by WP_038654267.1.
- 5,10-Methylenetetrahydrofolate + NADP+ <=> 5,10-Methenyltetrahydrofolate + NADPH in the cytosol. Methylenetetrahydrofolate dehydrogenase (NADP) (EC 1.5.1.5), encoded by WP_038654267.1.
- H2O + 5,10-Methenyltetrahydrofolate => 5-Formyltetrahydrofolate + H+ in the cytosol. Tetrahydrofolate aminomethyltransferase (EC 2.1.2.10), encoded by WP_038655634.1.
- 5-Formyltetrahydrofolate + L-Glutamate + H+ => 5,6,7,8-Tetrahydrofolate + N-Formyl-L-glutamate in the cytosol. 5-Formyltetrahydrofolate (EC 2.1.2.5), encoded by WP_038657195.1.
- ATP + Formate + 5,6,7,8-Tetrahydrofolate => 10-Formyltetrahydrofolate + ADP + Phosphate in the cytosol. Formate-tetrahydrofolate ligase (EC 6.3.4.3), encoded by WP_038654267.1.
- L-Glutamate + 5forthf c <=> H+ + 5,6,7,8-Tetrahydrofolate + N-Formimidoyl-L-glutamate in the cytosol. Formimidoyltransferase cyclodeaminase (EC 4.3.1.4), encoded by WP_038657195.1.
- Glycolaldehyde + H2O + NAD+ => Glycolate + 2 H+ + NADH in the cytosol. Glycolaldehyde dehydrogenase (EC 1.2.1.21), no gene assigned.
- ATP + 2 Amino 4 hydroxy 6 hydroxymethyl 7 8 dihydropteridine => AMP + H+ + 2 Amino 4 hydroxy 6 hydroxymethyl 7 8 dihydropteridine diphosphate in the cytosol. 2-amino-4-hydroxy-6-hydroxymethyldihydropteridine diphosphokinase, encoded by WP_038654137.1.
- 4-Aminobenzoate + 2 Amino 4 hydroxy 6 hydroxymethyl 7 8 dihydropteridine diphosphate => Dihydropteroate + Diphosphate in the cytosol. Dihydropteroate synthase (EC 2.5.1.15), encoded by WP_038654137.1 or WP_038657755.1.
- 7,8-Dihydrofolate + NADP+ <=> NADPH + Folate in the cytosol. Dihydrofolate reductase, encoded by WP_038656931.1.
- NADPH + Folate => 7,8-Dihydrofolate + NADP+ in the cytosol. Folate reductase (EC 1.5.1.3), encoded by WP_038656931.1.

Genes: WP_038657016.1, WP_038656931.1, WP_038654137.1, WP_038657755.1, WP_038654267.1, WP_038657195.1, WP_038655634.1

Subsystem: Folate Metabolism